Target: Map4k4
Organism: Mus musculus (translated from human by orthology)
Evidence: text mining, prediction, high-throughput screens or automatic expansion of pathway diagrams; not curated as such by hand
Identifier: A0A0A6YVZ8

Text-mined or predicted regulation:
- Cdk1 (Cyclin-dependent kinase 1) acts on Map4k4 [NetworKIN; PMID 17570479]
- Csnk2a2 (Casein kinase II subunit alpha') acts on Map4k4 [NetworKIN; PMID 17570479]
- Gsk3b (Glycogen synthase kinase-3 beta) acts on Map4k4 [NetworKIN; PMID 17570479]
- Mapk8 acts on Map4k4 [NetworKIN; PMID 17570479]
- Mapk9 (Mitogen-activated protein kinase 9) acts on Map4k4 [NetworKIN; PMID 17570479]
- Prkg1 (cGMP-dependent protein kinase 1) acts on Map4k4 [NetworKIN; PMID 17570479]
- Taok1 (Serine/threonine-protein kinase TAO1) acts on Map4k4 [Sparser; PMID 31042012]
- Tp53 (Cellular tumor antigen p53) induces transcription of Map4k4 [ExTRI, PAZAR, ReMap, DoRothEA confidence B; PMID 15958553, 17113036]
- Ar (Androgen receptor) regulates transcription of Map4k4 [HTRIdb, ReMap, DoRothEA confidence D; PMID 20610535]
- Cebpb (CCAAT/enhancer-binding protein beta) induces transcription of Map4k4 [ExTRI, ReMap, DoRothEA confidence D; PMID 16461467]
- Nkx3-1 (Homeobox protein Nkx-3.1) induces transcription of Map4k4 [ExTRI; PMID 17113036]
- Transcription factors without a cited paper, each regulates transcription of Map4k4: Ahr, Rfx5, Tead4, Twist1, Znf143 [ARACNe-GTEx, ReMap, DoRothEA confidence C]; Arid2, Arid3a, Atf3, Atf7, Bach2, Batf, Bcl11a, Bcl6, Bhlhe22, Bmal1, Creb1, Ebf1, Elf3, Fos, Fosl2, Foxa2, Foxo1, Foxp1, Gata1, Gm28047, Hhex, Hmbox1, Hnf1b, Hnf4g, Hoxb13, Ikzf1, Irf1, Irf4, Jun, Junb, Jund, Klf4, Klf6, Maf, Mafb, Mafk, Max, Mef2a, Mef2c, Meis1, Myod1, Nanog, Nfe2, Nfkb2, Nr2f6, Onecut1, Pbx2, Pdx1, Pou5f1, Prox1, Rbpj, Rela, Runx2, Runx3, Rxra, Smad1, Snai2, Sox2, Spib, Stat5b, Tal1, Tbx21, Tcf12, Tfap4, Tp63, Tp73, Usf1, Yy1, Znf750 [ReMap, DoRothEA confidence D]; Cebpa, Ctcf, Foxa1, Gata2, Hnf4a, Mitf, Spi1 [PAZAR, ReMap, DoRothEA confidence B]; E2f1, Egr1, Prdm14, Stat1, Tfap2c [PAZAR, DoRothEA confidence D]; Erg, Myb, Zfp384 [HOCOMOCO, ReMap, DoRothEA confidence C]; Ets1 [ARACNe-GTEx, PAZAR, DoRothEA confidence D]; Gata3 [HOCOMOCO, PAZAR, ReMap, DoRothEA confidence B]; Grhl2, Mybl2, Sox11, Sox13 [JASPAR, ReMap, DoRothEA confidence C]; Runx1 [ARACNe-GTEx, PAZAR, ReMap, DoRothEA confidence B]; Smad3 [ARACNe-GTEx, JASPAR, ReMap, DoRothEA confidence B]